# Protein translocation > peroxisome > PEX19 insertion system > chaperone component PEX19

Organism: Oryza sativa Kitaake
Source: MapMan bin assignment (PLAZA 5.0)

Genes assigned to this bin (1):
- OsKitaake02g276000

Identifier: 23.4.2.1
Parent bin: Protein translocation > peroxisome > PEX19 insertion system
